# Cyanoamino acid metabolism - Amedibacterium intestinale JCM 30884
KEGG pathway aarg00460
Organism: Amedibacterium intestinale JCM 30884 (Prokaryotes > Bacteria > other Bacillota > Amedibacterium)
Derived from the reference map by orthology, which does not show that the pathway is active here.
Class: Metabolism > Metabolism of other amino acids

Reactions:
- L-Aspartate => L-Asparagine. ATP + L-Aspartate + Ammonia <=> AMP + Diphosphate + L-Asparagine (R00483, EC 6.3.1.1). Catalysed by aspartate--ammonia ligase: asnA (Aargi30884_02530).
- L-Asparagine => L-Aspartate. L-Asparagine + H2O <=> L-Aspartate + Ammonia (R00485, EC 3.5.1.1). Catalysed by L-asparaginase: ansA (Aargi30884_29030).
- Dhurrin => (S)-4-Hydroxymandelonitrile. Dhurrin + H2O <=> (S)-4-Hydroxymandelonitrile + beta-D-Glucose (R10035, EC 3.2.1.21). Catalysed by beta-glucosidase: Aargi30884_17630.
- Glycine <=> L-Serine. 5,10-Methylenetetrahydrofolate + Glycine + H2O <=> Tetrahydrofolate + L-Serine (R00945, EC 2.1.2.1). Catalysed by glycine hydroxymethyltransferase: glyA (Aargi30884_20280).
- Prunasin => Mandelonitrile. Prunasin + H2O <=> Mandelonitrile + D-Glucose (R02558, EC 3.2.1.21). Catalysed by beta-glucosidase: Aargi30884_17630.
- Amygdalin => Prunasin. Prunasin + D-Glucose <=> Amygdalin + H2O (R02985, EC 3.2.1.21). Catalysed by beta-glucosidase: Aargi30884_17630.
- Lotaustralin => (2R)-2-Hydroxy-2-methylbutanenitrile. Lotaustralin + H2O <=> (2R)-2-Hydroxy-2-methylbutanenitrile + beta-D-Glucose (R10039, EC 3.2.1.21). Catalysed by beta-glucosidase: Aargi30884_17630.
- Linamarin => Acetone cyanohydrin. Linamarin + H2O <=> Acetone cyanohydrin + beta-D-Glucose (R10040, EC 3.2.1.21). Catalysed by beta-glucosidase: Aargi30884_17630.
